# Polyketide sugar unit biosynthesis - Thermococcus gammatolerans
KEGG pathway tga00523
Organism: Thermococcus gammatolerans (Prokaryotes > Archaea > Methanobacteriota > Thermococcus)
The steps and any description are KEGG's general ones. This genome's genes are matched to them by orthology.
Class: Metabolism > Metabolism of terpenoids and polyketides

## Reactions
  D-Glucose 1-phosphate => dTDP-glucose. dTTP + D-Glucose 1-phosphate <=> Diphosphate + dTDP-glucose (R02328, EC 2.7.7.24). Catalysed by glucose-1-phosphate thymidylyltransferase: TGAM_0017; UDP-N-acetylglucosamine diphosphorylase / glucose-1-phosphate thymidylyltransferase / UDP-N-acetylgalactosamine diphosphorylase / glucosamine-1-phosphate N-acetyltransferase / galactosamine-1-phosphate N-acetyltransferase: TGAM_0642.
